Pathway: Arachidonic acid metabolism - Talaromyces marneffei
KEGG pathway tmf00590
Organism: Talaromyces marneffei (Eukaryotes > Fungi > Ascomycetes > Eurotiomycetes)
Projected from a reference pathway through KEGG orthologs, so not all of it need apply to this organism.
Class: Metabolism > Lipid metabolism

Reactions:
* Phosphatidylcholine <=> Arachidonate. Phosphatidylcholine + H2O <=> 1-Acyl-sn-glycero-3-phosphocholine + Arachidonate (R01317, EC 3.1.1.4). Catalysed by TAG lipase / steryl ester hydrolase / phospholipase A2 / LPA acyltransferase: EYB26_007869; cytosolic phospholipase A2: EYB26_007340, EYB26_007502.
* Prostaglandin F2alpha => 15-Keto-prostaglandin F2alpha. Prostaglandin F2alpha + NAD+ <=> 15-Keto-prostaglandin F2alpha + NADH + H+ (R02683, EC 1.1.1.141). Catalysed by 15-hydroxyprostaglandin dehydrogenase (NAD): EYB26_004955.
* Prostaglandin E2 => (5Z,13E)-11alpha-Hydroxy-9,15-dioxoprost-5,13-dienoate. Prostaglandin E2 + NAD+ <=> (5Z,13E)-11alpha-Hydroxy-9,15-dioxoprost-5,13-dienoate + NADH + H+ (R02580, EC 1.1.1.141). Catalysed by 15-hydroxyprostaglandin dehydrogenase (NAD): EYB26_004955.
* Prostaglandin H2 <=> Prostaglandin D2 (R02266, EC 5.3.99.2). Catalysed by prostaglandin-H2 D-isomerase / glutathione transferase: EYB26_000136, EYB26_000316.
* Leukotriene A4 => Leukotriene B4. Leukotriene A4 + H2O <=> Leukotriene B4 (R03057, EC 3.3.2.6). Catalysed by leukotriene-A4 hydrolase: EYB26_005633.
